L-arginine biosynthesis in Pedobacter cryotolerans

Class: Amino-acid biosynthesis. Proteins placed by automatic annotation (unreviewed entries).

Sub-pathway: N(2)-acetyl-L-ornithine from L-glutamate
Step 2 of 4: acetylglutamate kinase (EC 2.7.2.8). Genes: argB (FA045_07410, A0A4U1CBV2)
  N-acetyl-L-glutamate + ATP = N-acetyl-L-glutamyl 5-phosphate + ADP [RHEA:14629]
Step 3 of 4: N-acetyl-gamma-glutamyl-phosphate reductase (EC 1.2.1.38). Genes: argC (FA045_07430, A0A4V6WN05)
  N-acetyl-L-glutamate 5-semialdehyde + phosphate + NADP(+) = N-acetyl-L-glutamyl 5-phosphate + NADPH + H(+) [RHEA:21588]

Sub-pathway: carbamoyl phosphate from bicarbonate
Step 1 of 1: carbamoyl-phosphate synthase (glutamine-hydrolyzing) (EC 6.3.5.5). Genes: carA (FA045_18170, A0A4U1BVT5)
  hydrogencarbonate + L-glutamine + 2 ATP + H2O = carbamoyl phosphate + L-glutamate + 2 ADP + phosphate + 2 H(+) [RHEA:18633]
  L-glutamine + H2O = L-glutamate + NH4(+) [RHEA:15889]

Sub-pathway: L-arginine from L-ornithine and carbamoyl phosphate
Step 3 of 3: argininosuccinate lyase (EC 4.3.2.1). Genes: argH (FA045_07390, A0A4U1C8N2)
  2-(N(omega)-L-arginino)succinate = fumarate + L-arginine [RHEA:24020]

Not placed at a step:
Member: N-succinylornithine carbamoyltransferase (EC 2.1.3.11). Genes: argF' (FA045_07420, A0A4U1C8Y0)
  N(2)-succinyl-L-ornithine + carbamoyl phosphate = N(2)-succinyl-L-citrulline + phosphate + H(+) [RHEA:25884]
Other members. Genes: argG (FA045_07435, A0A4U1C8V4)
